UDP-alpha-D-xylose biosynthesis in Selaginella moellendorffii

Class: Nucleotide-sugar biosynthesis. Proteins placed by automatic annotation (unreviewed entries).

Sub-pathway: UDP-alpha-D-xylose from UDP-alpha-D-glucuronate
Step 1 of 1: UDP-glucuronate decarboxylase (EC 4.1.1.35). Genes: SELMODRAFT_154643 (D8QXD2)
  UDP-alpha-D-glucuronate + H(+) = UDP-alpha-D-xylose + CO2 [RHEA:23916]

Not placed at a step:
Other members. Genes: SELMODRAFT_267191 (D8RBL5), SELMODRAFT_267587 (D8RNI0), SELMODRAFT_443053 (D8RY15), SELMODRAFT_270121 (D8TEW6)
